EMBL GEMs Clostridium caminithermale DSM 15212: Lipids
Organism: Clostridium caminithermale DSM 15212
6 reactions and 4 genes.
The model file names no subsystems; reactions are grouped by the subsystem or pathway that their identifiers have in BiGG, VMH, KEGG or MetaCyc, so a group may be only a fragment of its pathway.

1. Acetyl CoA C acyltransferase  decanoyl CoA (ACACT5r_1), EC 2.3.1.16
   Acetyl-CoA + Decanoyl CoA <=> 3-Oxododecanoyl-CoA + CoA  (cytosol)
   Genes: WP_073148453.1

2. Acetyl CoA C acyltransferase  dodecanoyl CoA (ACACT6r_1)
   Acetyl-CoA + Dodecanoyl CoA n C120CoA <=> 3-Oxotetradecanoyl-CoA + CoA  (cytosol)
   Genes: WP_073148453.1

3. Acyl CoA dehydrogenase  2 methylbutnoyl CoA (ACOAD20), EC 1.3.99.2
   O2 + 2 2-Methylbutanoyl-CoA => 2 H2O + 2 Trans-2-Methylbut-2-enoyl-CoA  (cytosol)
   Genes: WP_084111971.1

4. Acyl CoA dehydrogenase  decanoyl CoA (ACOAD4_1), EC 1.1.1, 1.3.99.3
   NAD+ + Decanoyl CoA <=> Trans-Dec-2-enoyl-CoA + H+ + NADH  (cytosol)
   Genes: WP_073146742.1 or WP_084111971.1

5. Acyl CoA dehydrogenase  dodecanoyl CoA (ACOAD5_1)
   NAD+ + Dodecanoyl CoA n C120CoA <=> H+ + NADH + Trans Dodec 2 enoyl CoA  (cytosol)
   Genes: WP_073146742.1 or WP_084111971.1

6. 3 hydroxyacyl CoA dehydrogenase (HACOADr)
   NAD+ + 3-Hydroxy-2-methylpropanoate => H+ + NADH + S Methylmalonate semialdehyde  (cytosol)
   Genes: WP_073148455.1

Genes: WP_073148453.1, WP_084111971.1, WP_073146742.1, WP_073148455.1